Selenocysteinyl-tRNA(Sec) biosynthesis in Paramuricea clavata

Class: Aminoacyl-tRNA biosynthesis. Proteins placed by automatic annotation (unreviewed entries).

Sub-pathway: selenocysteinyl-tRNA(Sec) from L-seryl-tRNA(Sec) (archaeal/eukaryal route)
Step 2 of 2: O-phospho-L-seryl-tRNA(Sec):L-selenocysteinyl-tRNA synthase (EC 2.9.1.2). Genes: PACLA_8A015725 (A0A7D9D5W8)
  O-phospho-L-seryl-tRNA(Sec) + selenophosphate + H2O = L-selenocysteinyl-tRNA(Sec) + 2 phosphate [RHEA:25041]
